EMBL GEMs Prochlorococcus marinus str MIT 9211 MIT9211: Valine, leucine, and isoleucine metabolism
Organism: Prochlorococcus marinus str MIT 9211 MIT9211
16 reactions and 10 genes.
The model file names no subsystems; reactions are grouped by the subsystem or pathway that their identifiers have in BiGG, VMH, KEGG or MetaCyc, so a group may be only a fragment of its pathway.

reaction | equation | compartment | EC | gene rule | PMID
ACLS: Acetolactate synthase | H+ + 2 Pyruvate → (S)-2-Acetolactate + CO2 | cytosol | 2.2.1.6 | - | -
KARA1: Ketol-acid reductoisomerase (2,3-dihydroxy-3-methylbutanoate) | (R)-2,3-Dihydroxy-3-methylbutanoate + NADP+ ⇌ (S)-2-Acetolactate + H+ + NADPH | cytosol | 1.1.1.86 | WP_012195915.1 | -
DHAD1: Dihydroxy-acid dehydratase (2,3-dihydroxy-3-methylbutanoate) | (R)-2,3-Dihydroxy-3-methylbutanoate → 3-Methyl-2-oxobutanoate + H2O | cytosol | 4.2.1.9 | WP_012195045.1 or WP_012195540.1 | -
IPPS: 2-isopropylmalate synthase | 3-Methyl-2-oxobutanoate + Acetyl-CoA + H2O → 3-Carboxy-3-hydroxy-4-methylpentanoate + CoA + H+ | cytosol | 2.3.3.13 | WP_012195676.1 | -
IPPMIb: 2-isopropylmalate hydratase | 2-Isopropylmaleate + H2O ⇌ 3-Carboxy-3-hydroxy-4-methylpentanoate | cytosol | 4.2.1.33 | WP_012194837.1 and WP_012194838.1 | -
VALTA: Valine transaminase | 2-Oxoglutarate + L-Valine ⇌ 3-Methyl-2-oxobutanoate + L-Glutamate | cytosol | 2.6.1.6 | WP_012195439.1 or WP_012196377.1 | -
ILETA: Isoleucine transaminase | 2-Oxoglutarate + L-Isoleucine ⇌ (S)-3-Methyl-2-oxopentanoate + L-Glutamate | cytosol | 2.6.1.42 | WP_012195439.1 or WP_012196377.1 | -
LEUTA: Leucine transaminase | 2-Oxoglutarate + L-Leucine ⇌ 4-Methyl-2-oxopentanoate + L-Glutamate | cytosol | 2.6.1.67 | WP_012195439.1 or WP_012196377.1 | -
LEUTAi: Leucine transaminase (irreversible) | 4-Methyl-2-oxopentanoate + L-Glutamate → 2-Oxoglutarate + L-Leucine | cytosol | 2.6.1.67 | WP_012195439.1 | -
IPMD: 3-isopropylmalate dehydrogenase | 3-Carboxy-2-hydroxy-4-methylpentanoate + NAD+ → 3-Carboxy-4-methyl-2-oxopentanoate + H+ + NADH | cytosol | 1.1.1.85 | WP_012195527.1 | -
OMCDC: 2-Oxo-4-methyl-3-carboxypentanoate decarboxylation | 3-Carboxy-4-methyl-2-oxopentanoate + H+ → 4-Methyl-2-oxopentanoate + CO2 | cytosol | 1.1.1.85 | none (spontaneous) | -
IPPMIa: 3-isopropylmalate dehydratase | 3-Carboxy-2-hydroxy-4-methylpentanoate ⇌ 2-Isopropylmaleate + H2O | cytosol | 4.2.1.33 | WP_012194837.1 and WP_012194838.1 | -
THRD_L: L-threonine deaminase | L-Threonine → 2-Oxobutanoate + Ammonium | cytosol | 4.3.1.19 | WP_012195404.1 | -
ACHBS: 2-aceto-2-hydroxybutanoate synthase | 2-Oxobutanoate + H+ + Pyruvate → (S)-2-Aceto-2-hydroxybutanoate + CO2 | cytosol | 2.2.1.6 | - | -
KARA2: Ketol-acid reductoisomerase (2-Acetolactate) | (S)-2-Aceto-2-hydroxybutanoate + H+ + NADPH ⇌ (R)-2,3-Dihydroxy-3-methylpentanoate + NADP+ | cytosol | 1.1.1.86 | WP_012195915.1 | -
DHAD2: Dihydroxy-acid dehydratase (2,3-dihydroxy-3-methylpentanoate) | (R)-2,3-Dihydroxy-3-methylpentanoate → (S)-3-Methyl-2-oxopentanoate + H2O | cytosol | 4.2.1.9 | WP_012195045.1 or WP_012195540.1 | -

Genes: WP_012195045.1, WP_012195540.1, WP_012195439.1, WP_012196377.1, WP_012195527.1, WP_012194837.1, WP_012194838.1, WP_012195676.1, WP_012195915.1, WP_012195404.1